Tetrahydrofolate interconversion in Leptospira koniambonensis

Class: One-carbon metabolism. Proteins placed by automatic annotation (unreviewed entries).

Member: glycine hydroxymethyltransferase (EC 2.1.2.1). Genes: glyA (EHQ52_12530, A0A4R9JAI9)
  (6R)-5,10-methylene-5,6,7,8-tetrahydrofolate + glycine + H2O = (6S)-5,6,7,8-tetrahydrofolate + L-serine [RHEA:15481]
Member: methylenetetrahydrofolate reductase (NADH) (EC 1.5.1.54); methylenetetrahydrofolate reductase [NAD(P)H] (EC 1.5.1.20). Genes: metF (EHQ52_16635, A0A4V6QLS6)
  (6S)-5-methyl-5,6,7,8-tetrahydrofolate + NAD(+) = (6R)-5,10-methylene-5,6,7,8-tetrahydrofolate + NADH + H(+) [RHEA:19821]
Member: methenyltetrahydrofolate cyclohydrolase (EC 3.5.4.9); methylenetetrahydrofolate dehydrogenase (NADP(+)) (EC 1.5.1.5). Genes: folD (EHQ52_01785, A0A4R9JB18)
  (6R)-5,10-methenyltetrahydrofolate + H2O = (6R)-10-formyltetrahydrofolate + H(+) [RHEA:23700]
  (6R)-5,10-methylene-5,6,7,8-tetrahydrofolate + NADP(+) = (6R)-5,10-methenyltetrahydrofolate + NADPH [RHEA:22812]
